A KEGG organism pathway
Organism: Mus caroli (Ryukyu mouse) (Eukaryotes > Animals > Mammals > Rodents) (part 3 of 3)
Projected from a reference pathway through KEGG orthologs, so not all of it need apply to this organism.

Genes:
* 110299150: olfactory receptor 52A1-like [K04257]
* 110299156: olfactory receptor 13A1-like [K04257]
* 110299157: LOW QUALITY PROTEIN: olfactory receptor 51A7-like [K04257]
* 110300299: olfactory receptor 7C1-like [K04257]
* 110301601: putative gustatory receptor clone PTE03 [K04257]
* 110301605: olfactory receptor 8B3-like [K04257]
* 110301606: olfactory receptor 8B3-like [K04257]
* 110301621: olfactory receptor 150-like [K04257]
* 110301631: olfactory receptor 145-like [K04257]
* 110301643: olfactory receptor 7G2-like [K04257]
* 110301650: olfactory receptor 6B2 [K04257]
* 110302934: olfactory receptor 10J1-like [K04257]
* Or1r1 (110304242): olfactory receptor 1L4-like [K04257]
* Or9a4 (110297053): olfactory receptor 9A4 [K04257]
* 110297076: olfactory receptor 9A4-like [K04257]
* Or51g2 (110298391): olfactory receptor 51G2 [K04257]
* 110298411: olfactory receptor 494 [K04257]
* 110298414: olfactory receptor 502-like [K04257]
* 110298415: olfactory receptor 493 [K04257]
* 110299480: olfactory receptor 51H1-like [K04257]
* 110299488: olfactory receptor 51E1-like [K04257]
* 110299493: olfactory receptor 51G2-like [K04257]
* 110299497: olfactory receptor 287 [K04257]
* 110299502: olfactory receptor 5V1-like [K04257]
* Or6f1 (110299504): olfactory receptor 6F1 [K04257]
* 110299513: olfactory receptor 51G2-like [K04257]
* Or51t1 (110299519): olfactory receptor 51T1 [K04257]
* Or6k6 (110300640): olfactory receptor 6K6 [K04257]
* 110301940: olfactory receptor 1537-like [K04257]
* 110301951: olfactory receptor 7G2-like [K04257]
* 110301956: olfactory receptor 150-like [K04257]
* 110301981: olfactory receptor 10G9-like [K04257]
* 110301982: LOW QUALITY PROTEIN: olfactory receptor 10G9-like [K04257]
* 110301990: olfactory receptor 7G2-like [K04257]
* 110301996: olfactory receptor 18-like [K04257]
* 110301998: olfactory receptor 7G2-like [K04257]
* 110303257: olfactory receptor 6C6-like [K04257]
* 110288432: olfactory receptor 4L1-like [K04257]
* 110288450: olfactory receptor 502-like [K04257]
* 110288452: putative olfactory receptor 56B2 [K04257]
* 110288456: olfactory receptor 5B3-like [K04257]
* 110289774: olfactory receptor 50-like [K04257]
* 110289787: olfactory receptor 4C45-like [K04257]
* 110289790: olfactory receptor 1102 [K04257]
* 110289792: olfactory receptor 5D13-like [K04257]
* 110289795: olfactory receptor 5W2-like [K04257]
* 110289802: olfactory receptor 1N1 [K04257]
* 110289803: olfactory receptor 4C15-like [K04257]
* 110289805: olfactory receptor 4K3-like [K04257]
* 110289808: olfactory receptor 4C11-like [K04257]
* 110289812: olfactory receptor 5M3 [K04257]
* 110289813: olfactory receptor 5W2-like [K04257]
* 110289819: olfactory receptor 3 [K04257]
* 110289821: olfactory receptor 5W2-like [K04257]
* 110289822: olfactory receptor 8K5-like [K04257]
* 110289828: olfactory receptor 4K3-like [K04257]
* 110289831: olfactory receptor 5W2-like [K04257]
* 110289837: olfactory receptor 4C45-like isoform X1 [K04257]
* 110289838: olfactory receptor 5W2-like [K04257]
* 110293725: olfactory receptor 13C7-like [K04257]
* 110311059: olfactory receptor 8S1-like [K04257]
* 110311102: olfactory receptor 10AD1-like [K04257]
* 110312464: LOW QUALITY PROTEIN: olfactory receptor 1361 [K04257]
* 110305354: olfactory receptor 10-like isoform X1 [K04257]
* 110305392: olfactory receptor 2Y1-like [K04257]
* 110306823: olfactory receptor 4F17-like [K04257]
* 110306830: olfactory receptor 4K3-like [K04257]
* 110306841: olfactory receptor 4F17-like [K04257]
* 110306850: olfactory receptor 4F4-like [K04257]
* 110309696: olfactory receptor 10G2-like [K04257]
* 110309716: olfactory receptor 5AU1 [K04257]
* 110309735: olfactory receptor 2T6-like [K04257]
* 110309749: olfactory receptor 10G3 [K04257]
* 110309762: olfactory receptor 4K2-like [K04257]
* Or4e2 (110309766): olfactory receptor 1509 [K04257]
* 110309772: olfactory receptor 4E1 [K04257]
* 110309777: olfactory receptor 10G3-like [K04257]
* 110303290: olfactory receptor 6C3-like [K04257]
* 110303298: olfactory receptor 6C68-like [K04257]
* 110303312: olfactory receptor 1078-like [K04257]
* 110304659: olfactory receptor 1468-like [K04257]
* 110304663: olfactory receptor 1468-like [K04257]
* 110304664: olfactory receptor 1468-like isoform X1 [K04257]
* 110305721: olfactory receptor 10-like [K04257]
* 110305751: olfactory receptor 1361-like [K04257]
* 110308643: putative olfactory receptor 2W6 [K04257]
* 110308644: olfactory receptor 2W3-like [K04257]
* 110308645: olfactory receptor 2B2-like [K04257]
* 110308646: olfactory receptor 2B2 [K04257]
* 110308647: olfactory receptor 1F12 [K04257]
* 110308648: LOW QUALITY PROTEIN: putative olfactory receptor 2B8 [K04257]
* 110308649: olfactory receptor 11 [K04257]
* 110308650: putative olfactory receptor 2W6 [K04257]
* 110308682: olfactory receptor 12-like [K04257]
* Or4q3 (110308839): olfactory receptor 4Q3 [K04257]
* 110285212: olfactory receptor 5A1-like [K04257]
* 110285216: olfactory receptor 5A1-like [K04257]
* 110298817: olfactory receptor 52E2-like [K04257]
* Or51g1 (110298821): olfactory receptor 51G1 [K04257]
* 110298848: olfactory receptor 52H1-like [K04257]
* 110298850: olfactory receptor 51I2-like [K04257]
* 110298862: olfactory receptor 52J3 [K04257]
* 110298864: olfactory receptor 51I2-like [K04257]
* 110298865: olfactory receptor 51I2-like [K04257]
* 110298866: olfactory receptor 51I2-like [K04257]
* 110298867: olfactory receptor 51I2-like [K04257]
* 110298869: olfactory receptor 51I1 [K04257]
* 110298870: olfactory receptor 51I2-like [K04257]
* 110298871: olfactory receptor 51I2-like [K04257]
* 110298873: olfactory receptor 51I2 [K04257]
* 110298874: olfactory receptor 52D1 [K04257]
* 110301313: olfactory receptor 8B3-like [K04257]
* 110301314: olfactory receptor 145-like [K04257]
* 110301335: olfactory receptor 145 isoform X1 [K04257]
* 110302495: olfactory receptor 7D4-like [K04257]
* 110302497: olfactory receptor 146-like [K04257]
* 110302499: olfactory receptor 8D1-like [K04257]
* 110302556: olfactory receptor 8D1-like [K04257]
* Or1i1 (110303839): olfactory receptor 1I1 [K04257]
* 110287977: olfactory receptor 150-like [K04257]
* 110288027: olfactory receptor 1537-like [K04257]
* 110288029: olfactory receptor 50-like [K04257]
* 110288030: olfactory receptor 50-like [K04257]
* 110288041: olfactory receptor 5B3-like isoform X1 [K04257]
* 110288056: olfactory receptor 187-like [K04257]
* 110288057: olfactory receptor 187-like [K04257]
* 110288058: olfactory receptor 187-like [K04257]
* 110289495: olfactory receptor 8K1-like [K04257]
* 110289499: olfactory receptor 8K3-like [K04257]
* 110289502: olfactory receptor 4F3/4F16/4F29-like [K04257]
* 110289503: olfactory receptor 4F15 [K04257]
* 110289508: olfactory receptor 1038-like [K04257]
* 110289510: olfactory receptor 4C16 [K04257]
* 110289511: olfactory receptor 4C15-like [K04257]
* 110289517: olfactory receptor 4B1-like [K04257]
* 110289519: olfactory receptor 1N2 isoform X1 [K04257]
* 110289524: olfactory receptor 4A5-like [K04257]
* 110289530: olfactory receptor 4A5-like [K04257]
* 110289545: olfactory receptor 1044 [K04257]
* 110289547: olfactory receptor 4S2 [K04257]
* 110289548: olfactory receptor 8K3-like [K04257]
* 110289550: olfactory receptor 4F3/4F16/4F29-like [K04257]
* 110289552: olfactory receptor 1030 [K04257]
* 110289558: olfactory receptor 4C15-like [K04257]
* 110293283: olfactory receptor 2A12-like [K04257]
* Or13c8 (110293289): olfactory receptor 13C8 [K04257]
* Or10z1 (110305091): olfactory receptor 10Z1 [K04257]
* 110305106: olfactory receptor 2Y1-like [K04257]
* 110305125: olfactory receptor 10-like [K04257]
* 110306409: olfactory receptor 5M11-like [K04257]
* 110307914: olfactory receptor 4P4-like [K04257]
* 110309410: olfactory receptor 4K15 [K04257]
* 110310821: olfactory receptor-like protein OLF3 [K04257]
* 110310849: olfactory receptor 2A2-like [K04257]
* 110310864: olfactory receptor 2A12-like [K04257]
* Or11a1 (110312136): olfactory receptor 11A1 [K04257]
* 110284254: olfactory receptor 10C1-like isoform X1 [K04257]
* 110284260: olfactory receptor 12D2-like [K04257]
* 110284266: olfactory receptor 12D2-like [K04257]
* 110284281: olfactory receptor 12D2-like [K04257]
* 110284293: olfactory receptor 12D3 [K04257]
* 110284312: olfactory receptor 12D2-like [K04257]
* 110285595: olfactory receptor 5B3-like [K04257]
* 110285615: olfactory receptor 5B3-like [K04257]
* 110285621: olfactory receptor 5B3-like [K04257]
* 110288556: olfactory receptor 50-like [K04257]
* 110298552: olfactory receptor 52E8 [K04257]
* 110298561: olfactory receptor 13G1-like [K04257]
* 110298563: olfactory receptor 52E4-like isoform X1 [K04257]
* 110298567: olfactory receptor 13A1-like [K04257]
* 110298568: olfactory receptor 490 [K04257]
* 110298583: olfactory receptor 13A1-like [K04257]
* Or10a4 (110298584): olfactory receptor 10A4 [K04257]
* 110298586: olfactory receptor 13A1-like [K04257]
* 110298602: olfactory receptor 13A1-like [K04257]
* 110298607: olfactory receptor 13A1-like [K04257]
* 110302144: olfactory receptor 149 [K04257]
* Or4d5 (110302153): olfactory receptor 4D5 [K04257]
* 110288564: olfactory receptor 502 [K04257]
* 110288565: olfactory receptor 497-like [K04257]
* 110288566: olfactory receptor 498 [K04257]
* 110288576: olfactory receptor 150-like [K04257]
* 110288624: olfactory receptor 5B12-like [K04257]
* 110288633: olfactory receptor 14C36-like [K04257]
* 110288658: olfactory receptor 150-like [K04257]
* 110289928: olfactory receptor 4K14-like [K04257]
* 110289929: olfactory receptor 8J3 [K04257]
* 110289931: olfactory receptor 5M9-like [K04257]
* 110289933: olfactory receptor 10AG1-like [K04257]
* 110289941: olfactory receptor 5M3-like [K04257]
* 110289945: olfactory receptor 5W2-like [K04257]
* 110289954: olfactory receptor 10AG1-like [K04257]
* 110289957: olfactory receptor 10AG1-like [K04257]
* 110289958: olfactory receptor 5M11-like [K04257]
* 110289959: olfactory receptor 4C11 [K04257]
* 110289964: olfactory receptor 4C6-like [K04257]
* 110289968: olfactory receptor 5AL1 isoform X1 [K04257]
* 110289971: olfactory receptor 10AG1-like [K04257]
* 110289984: olfactory receptor 10AG1-like isoform X1 [K04257]
* 110289990: olfactory receptor 140-like [K04257]
* 110285997: olfactory receptor 10V1 [K04257]
* 110286042: olfactory receptor 10V1-like [K04257]
* 110286060: olfactory receptor 10Q1-like [K04257]
* 110286064: olfactory receptor 5A2-like [K04257]
* 110286083: olfactory receptor 10Q1-like [K04257]
* 110287630: olfactory receptor 12D2-like [K04257]
* 110287636: olfactory receptor 1361-like [K04257]
* 110287637: olfactory receptor 5AC1-like isoform X1 [K04257]
* 110287646: olfactory receptor 5AC1-like [K04257]
* 110287661: olfactory receptor 494-like [K04257]
* 110289195: olfactory receptor 49-like [K04257]
* 110289205: olfactory receptor 52E8-like [K04257]
* 110289224: olfactory receptor 7D4-like [K04257]
* 110289240: olfactory receptor 4C15-like [K04257]
* 110289243: olfactory receptor 5B3-like [K04257]
* 110289250: olfactory receptor 8K3-like [K04257]
* 110289260: olfactory receptor 4A5-like [K04257]
* 110290412: putative olfactory receptor 5AK3 [K04257]
* 110290415: olfactory receptor 1361-like [K04257]
* 110290434: olfactory receptor 1L8-like [K04257]
* Or5i1 (110290449): olfactory receptor 5I1 [K04257]
* 110290453: olfactory receptor 1020-like [K04257]
* 110290458: olfactory receptor 5I1-like [K04257]
* 110290459: olfactory receptor 4C6-like [K04257]
* 110283777: putative olfactory receptor 2B8 [K04257]
* 110283790: olfactory receptor 2H2 [K04257]
* 110285062: olfactory receptor 4C12 [K04257]
* 110286449: olfactory receptor 4C3 [K04257]
* 110286459: olfactory receptor 140 [K04257]
* 110287879: olfactory receptor 484 [K04257]
* 110287881: olfactory receptor 486-like [K04257]
* 110287885: olfactory receptor 5B12-like [K04257]
* 110287886: olfactory receptor 482 [K04257]
* 110287888: olfactory receptor 143-like [K04257]
* 110287900: olfactory receptor 14C36-like [K04257]
* 110287906: olfactory receptor 150-like [K04257]
* 110287907: olfactory receptor 150-like [K04257]
* 110287908: olfactory receptor 1537-like [K04257]
* 110287909: olfactory receptor 1537-like [K04257]
* 110287914: olfactory receptor 495-like [K04257]
* 110287915: olfactory receptor 52E8-like [K04257]
* 110287922: olfactory receptor 18-like [K04257]
* 110287937: olfactory receptor 5AC1-like [K04257]
* 110287948: olfactory receptor 4A47-like [K04257]
* 110289428: olfactory receptor 4B1-like [K04257]
* 110289429: olfactory receptor 4F15-like [K04257]
* Or5c1 (110289439): olfactory receptor 5C1 [K04257]
* 110289440: olfactory receptor 1361-like [K04257]
* 110289441: olfactory receptor 1361-like [K04257]
* 110289442: olfactory receptor 1L4-like [K04257]
* Or1b1 (110289443): olfactory receptor 1B1 [K04257]
* 110289444: olfactory receptor 1L6-like [K04257]
* 110289445: olfactory receptor 1L4 [K04257]
* 110289447: olfactory receptor 1G1-like [K04257]
* 110289450: olfactory receptor 1G1-like [K04257]
* 110289452: olfactory receptor 4A16-like [K04257]
* 110289456: olfactory receptor 4F3/4F16/4F29-like [K04257]
* 110289457: olfactory receptor 1J4-like [K04257]
* 110289459: olfactory receptor 4A5-like [K04257]
* 110289463: olfactory receptor 5M11-like [K04257]
* 110302155: olfactory receptor 958 [K04257]
* 110302156: putative olfactory receptor 10D4 [K04257]
* 110302157: olfactory receptor 150-like [K04257]
* 110302158: olfactory receptor 8B12-like [K04257]
* 110302159: olfactory receptor 146-like [K04257]
* 110302164: putative olfactory receptor 10D4 [K04257]
* 110302165: olfactory receptor 151-like [K04257]
* 110302168: olfactory receptor 10J3-like [K04257]
* 110302172: olfactory receptor 143-like [K04257]
* 110302173: putative olfactory receptor 10D4 [K04257]
* 110302184: olfactory receptor 149-like [K04257]
* 110302186: olfactory receptor 143-like [K04257]
* 110302190: olfactory receptor 7E24-like [K04257]
* 110302191: olfactory receptor 6K2-like [K04257]
* 110303550: olfactory receptor 1078 [K04257]
* 110304828: olfactory receptor-like protein DTMT [K04257]
* 110304834: olfactory receptor 10C1-like [K04257]
* 110304851: olfactory receptor 1496-like [K04257]
* 110283960: olfactory receptor 2H1 [K04257]
* 110283978: olfactory receptor 2H1-like [K04257]
* 110283980: olfactory receptor 2G3-like [K04257]
* 110296477: LOW QUALITY PROTEIN: putative olfactory receptor 10J6 [K04257]
* 110298959: olfactory receptor 480 [K04257]
* 110298968: olfactory receptor 2AG1-like [K04257]
* 110298971: olfactory receptor 52N5 [K04257]
* 110298982: olfactory receptor 52N2-like [K04257]
* 110298983: olfactory receptor 52N2-like [K04257]
* 110298986: olfactory receptor 2AG1-like [K04257]
* 110299000: olfactory receptor 52N2 [K04257]
* 110299001: olfactory receptor 52N2-like [K04257]
* 110299002: olfactory receptor 2AG1-like [K04257]
* 110299009: olfactory receptor 52N2-like [K04257]
* 110299010: olfactory receptor 6-like [K04257]
* 110299012: olfactory receptor 2D3-like [K04257]
* 110299017: olfactory receptor 51Q1 [K04257]
* Or51a7 (110299021): olfactory receptor 51A7 [K04257]
* Or51e1 (110299022): olfactory receptor 51E1 [K04257]
* 110300185: olfactory receptor 1361-like [K04257]
* 110301454: olfactory receptor 7D4-like [K04257]
* 110301456: olfactory receptor 7E24-like [K04257]
* 110301457: olfactory receptor 7D4-like [K04257]
* 110302753: olfactory receptor 10J5 [K04257]
* 110302776: olfactory receptor 6C4-like [K04257]
* 110302777: olfactory receptor 6C4-like [K04257]
* 110302778: olfactory receptor 6C6 [K04257]
* 110290483: olfactory receptor 4P4-like [K04257]
* 110290484: olfactory receptor 5I1-like [K04257]
* 110292991: olfactory receptor 13C7-like [K04257]
* 110293050: olfactory receptor 13C7 [K04257]
* 110295594: olfactory receptor 6B2-like [K04257]
* 110295604: olfactory receptor 6B2-like [K04257]
* 110296968: olfactory receptor-like protein OLF3 [K04257]
* 110289469: olfactory receptor 4X2-like [K04257]
* 110289471: olfactory receptor 8K3-like [K04257]
* 110289476: olfactory receptor 4F3/4F16/4F29-like [K04257]
* 110289480: olfactory receptor 4F3/4F16/4F29-like [K04257]
* 110289492: olfactory receptor 8K3-like [K04257]
* 110292031: olfactory receptor 11A1-like [K04257]
* 110293225: olfactory receptor 13C3 [K04257]
* 110293251: olfactory receptor 2D2-like [K04257]
* 110297251: olfactory receptor 51I2-like [K04257]
* 110297276: olfactory receptor 51L1-like [K04257]
* 110296896: olfactory receptor-like protein OLF3 [K04257]
* 110296906: olfactory receptor-like protein OLF3 [K04257]
* 110296912: olfactory receptor 2F1-like [K04257]
* 110296914: olfactory receptor 2F1-like [K04257]
* 110296929: olfactory receptor-like protein OLF3 [K04257]
* Or51d1 (110299319): olfactory receptor 51D1 [K04257]
* 110299324: olfactory receptor 52M1-like [K04257]
* 110299330: putative olfactory receptor 52P1 [K04257]
* 110299337: olfactory receptor 14A2-like [K04257]
* 110299338: olfactory receptor 51I2-like [K04257]
* 110299342: olfactory receptor 14A2-like [K04257]
* 110299346: olfactory receptor 51G2-like [K04257]
* 110299350: olfactory receptor 52L1 [K04257]
* 110299351: olfactory receptor 14A2-like [K04257]
* 110299366: olfactory receptor 14A2-like [K04257]
* 110299367: olfactory receptor 1030-like [K04257]
* 110299369: olfactory receptor 52E8-like [K04257]
* 110299380: olfactory receptor 51J1 [K04257]
* 110299381: olfactory receptor 52M1-like [K04257]
* 110299390: olfactory receptor 2AT4 [K04257]
* 110299394: putative olfactory receptor 52P1 [K04257]
* 110301795: olfactory receptor 6K3-like [K04257]
* 110301801: putative gustatory receptor clone PTE38 [K04257]
* 110301810: olfactory receptor 145-like [K04257]
* 110301819: olfactory receptor 7G2-like [K04257]
* 110301820: olfactory receptor 7G2-like [K04257]
* 110301817: olfactory receptor 6K3-like [K04257]
* 110301821: olfactory receptor 7G1-like [K04257]
* 110301834: olfactory receptor 8B3-like [K04257]
* 110301835: olfactory receptor 6K3-like [K04257]
* 110301844: olfactory receptor 7G2-like [K04257]
* 110301848: olfactory receptor 8B3-like [K04257]
* 110303175: olfactory receptor 6C65-like [K04257]
* 110304479: olfactory receptor 1-like [K04257]
* 110304495: olfactory receptor 2T8-like [K04257]
* 110305568: olfactory receptor 10-like [K04257]
* 110305590: olfactory receptor 10-like [K04257]
* 110305615: olfactory receptor 10-like [K04257]
* 110310096: olfactory receptor 10AD1-like [K04257]
* Or5bs1 (110310097): olfactory receptor 8S1-like [K04257]
* Or4d6 (110285823): olfactory receptor 4D6 [K04257]
* 110285826: olfactory receptor 4D11 [K04257]
* 110285846: olfactory receptor 9I1-like [K04257]
* 110285847: olfactory receptor 9I1-like [K04257]
* 110285852: olfactory receptor 1440 [K04257]
* 110285859: olfactory receptor 5A1-like [K04257]
* 110285857: olfactory receptor 4A5-like [K04257]
* 110285862: olfactory receptor 9Q1-like [K04257]
* 110285869: olfactory receptor 5AN1-like [K04257]
* 110285878: olfactory receptor 5B3-like [K04257]
* 110285879: olfactory receptor 9I1-like [K04257]
* 110285887: olfactory receptor 9I1-like [K04257]
* 110285889: olfactory receptor 5AN1-like [K04257]
* 110287343: olfactory receptor 5B12-like [K04257]
* 110287426: olfactory receptor 1468-like [K04257]
* 110288976: olfactory receptor 5K3-like [K04257]
* 110289005: olfactory receptor 6C76 [K04257]
* 110289006: olfactory receptor 6C6-like [K04257]
* 110289007: olfactory receptor 6C70-like isoform X1 [K04257]
* 110289009: olfactory receptor 6C2-like [K04257]
* 110289011: olfactory receptor 18-like [K04257]
* 110289017: olfactory receptor 1537-like [K04257]
* 110289019: olfactory receptor 4C46-like [K04257]
* 110289027: olfactory receptor 1468-like [K04257]
* 110289032: olfactory receptor 142 [K04257]
* 110289051: olfactory receptor 483-like [K04257]
* 110289050: olfactory receptor 5D13-like [K04257]
* 110290225: olfactory receptor 5L1-like [K04257]
* 110290229: olfactory receptor 998-like [K04257]
* 110290231: olfactory receptor 1013 [K04257]
* 110290236: olfactory receptor 1002 [K04257]
* 110290238: olfactory receptor 4P4-like [K04257]
* 110290241: olfactory receptor 1052-like isoform X1 [K04257]
* 110290245: olfactory receptor 1009 [K04257]
* 110290247: olfactory receptor 998 [K04257]
* 110290254: olfactory receptor 998-like [K04257]
* 110290255: olfactory receptor 1086 [K04257]
* 110290258: olfactory receptor 5T2-like [K04257]
* 110290267: olfactory receptor 5D18-like [K04257]
* 110290280: olfactory receptor 9G4 [K04257]
* 110290287: olfactory receptor 154-like [K04257]
* 110290288: olfactory receptor 1013-like [K04257]
* 110294209: olfactory receptor 18-like [K04257]
* Or13a1 (110296779): LOW QUALITY PROTEIN: olfactory receptor 13A1 [K04257]
* 110296784: olfactory receptor 2A12-like [K04257]
* 110296793: olfactory receptor 2A1/2A42-like [K04257]
* 110296810: olfactory receptor 13 [K04257]
* 110296811: olfactory receptor 2A5 [K04257]
* 110296841: olfactory receptor 2A1/2A42-like [K04257]
* 110299242: olfactory receptor 56A3-like [K04257]
* 110299250: olfactory receptor 688 [K04257]
* 110299251: olfactory receptor 51V1-like [K04257]
* 110299253: olfactory receptor 52R1-like [K04257]
* 110299254: olfactory receptor 52M1-like [K04257]
* 110299259: olfactory receptor 10A6-like [K04257]
* 110299261: olfactory receptor 10A3-like [K04257]
* 110299265: olfactory receptor 52A5-like [K04257]
* 110299275: olfactory receptor 14C36-like [K04257]
* 110299280: olfactory receptor 51L1 [K04257]
* 110299305: olfactory receptor 51F1-like [K04257]
* 110299310: olfactory receptor 52K1-like [K04257]
* 110299314: olfactory receptor 51A4-like [K04257]
* 110301737: olfactory receptor 8B8-like [K04257]
* 110301739: olfactory receptor 12-like [K04257]
* 110301745: olfactory receptor 150-like [K04257]
* 110301755: olfactory receptor 145-like [K04257]
* 110301759: olfactory receptor 8B3-like [K04257]
* 110301760: olfactory receptor 7D4-like [K04257]
* 110301782: putative olfactory receptor 10D4 [K04257]
* 110301783: olfactory receptor 148 [K04257]
* 110303057: olfactory receptor 6C6-like [K04257]
* 110303060: olfactory receptor 6C2 [K04257]
* 110303073: olfactory receptor 6C3-like [K04257]
* 110303078: olfactory receptor 6C74 [K04257]
* 110303097: olfactory receptor 6C74-like [K04257]
* 110303102: olfactory receptor 6C1 [K04257]
* 110303106: olfactory receptor 6C2-like [K04257]
* 110303114: olfactory receptor 6C6-like [K04257]
* 110304404: olfactory receptor 1468-like [K04257]
* 110305485: olfactory receptor 10-like [K04257]
* Or2v1 (110305534): olfactory receptor 56 [K04257]
* 110305552: olfactory receptor 10-like [K04257]
* 110306955: olfactory receptor 1468-like isoform X1 [K04257]
* 110308331: olfactory receptor 2B11-like [K04257]
* 110308375: olfactory receptor 2W1-like [K04257]
* 110308400: olfactory receptor 2W1 [K04257]
* 110308402: olfactory receptor 2B11-like [K04257]
* Or6s1 (110309938): olfactory receptor 6S1 [K04257]
* Or6j1 (110309952): olfactory receptor 49 [K04257]
* 110309987: olfactory receptor 10AD1-like [K04257]
* 110310006: olfactory receptor 11A1-like [K04257]
* Or2c1 (110311387): olfactory receptor 15 [K04257]
* 110285891: olfactory receptor 5AN1-like [K04257]
* 110285892: olfactory receptor 5AN1-like [K04257]
* 110285900: olfactory receptor 5AN1-like [K04257]
* 110285913: olfactory receptor 5AN1-like [K04257]
* 110285919: olfactory receptor 5AN1-like [K04257]
* Or9q2 (110285921): olfactory receptor 9Q2 [K04257]
* 110285928: olfactory receptor 9I1-like [K04257]
* 110285940: olfactory receptor 10Q1-like [K04257]
* 110285941: olfactory receptor 5A1 [K04257]
* 110285976: olfactory receptor 1S1-like [K04257]
* 110285984: olfactory receptor 10V1-like [K04257]
* 110287524: olfactory receptor 1020-like [K04257]
* 110289077: olfactory receptor 5A1-like [K04257]
* 110289093: olfactory receptor 1537-like [K04257]
* 110289094: olfactory receptor 1537-like [K04257]
* 110289108: olfactory receptor 18-like [K04257]
* 110289109: olfactory receptor 18-like [K04257]
* 110289112: olfactory receptor 2AG1-like [K04257]
* 110289118: olfactory receptor 2A12-like [K04257]
* 110289124: olfactory receptor 150-like [K04257]
* 110289148: olfactory receptor 2A12-like [K04257]
* 110290302: putative olfactory receptor 5AK3 [K04257]
* 110290327: olfactory receptor 5AL1-like [K04257]
* 110290330: putative olfactory receptor 5AK3 [K04257]
* 110290332: olfactory receptor 1J4-like [K04257]
* 110290352: olfactory receptor 5AK2-like [K04257]
* 110290381: putative olfactory receptor 5AK3 [K04257]
* 110290382: putative olfactory receptor 5AK3 [K04257]
* 110290389: olfactory receptor 5AS1-like [K04257]
* 110295548: olfactory receptor 10AC1 [K04257]
* 110295588: olfactory receptor-like protein OLF3 [K04257]
* Or6b1 (110296880): olfactory receptor 6B1 [K04257]
* 110285967: LOW QUALITY PROTEIN: olfactory receptor 10V1-like [K04257]
* 110301453: olfactory receptor 145-like [K04257]
* 115032131: olfactory receptor 10T2-like [K04257]
* Gnal (110284817): guanine nucleotide-binding protein G(olf) subunit alpha isoform X1 [K04633]
* Gnb1 (110292306): guanine nucleotide-binding protein G(I)/G(S)/G(T) subunit beta-1 [K04536]
* Gng7 (110303682): guanine nucleotide-binding protein G(I)/G(S)/G(O) subunit gamma-7 [K04543]
* Gng13 (110283696): guanine nucleotide-binding protein G(I)/G(S)/G(O) subunit gamma-13 [K04547]
* Adcy3 (110306494): adenylate cyclase type 3 isoform X2 [K08043; EC 4.6.1.1]
* Cnga2 (110287256): cyclic nucleotide-gated olfactory channel [K04949]
* Cnga4 (110299160): cyclic nucleotide-gated cation channel alpha-4 [K04951]
* Cngb1 (110299820): cyclic nucleotide-gated cation channel beta-1 isoform X1 [K04952]
* Ano2 (110295807): anoctamin-2 [K19497]
* 110298578: olfactory guanylyl cyclase GC-D [K12321; EC 4.6.1.2]
* Gucy2d (110305918): retinal guanylyl cyclase 1 [K12321; EC 4.6.1.2]
* Cnga3 (110302480): cyclic nucleotide-gated cation channel alpha-3 isoform X1 [K04950]
* Ncald (110310284): neurocalcin-delta [K19695]
* Prkg1 (110285294): cGMP-dependent protein kinase 1 isoform X1 [K07376; EC 2.7.11.12]
* Prkg2 (110294464): cGMP-dependent protein kinase 2 isoform X1 [K19477; EC 2.7.11.12]
* Slc8a2 (110297788): sodium/calcium exchanger 2 isoform X1 [K05849]
* Slc8a1 (110312337): sodium/calcium exchanger 1 isoform X1 [K05849]
* Slc8a3 (110306723): sodium/calcium exchanger 3 isoform X1 [K05849]
* Slc24a4 (110306869): sodium/potassium/calcium exchanger 4 [K13752]
* Grk2 (110285277): beta-adrenergic receptor kinase 1 [K00910; EC 2.7.11.15]
* Grk3 (110295078): beta-adrenergic receptor kinase 2 isoform X1 [K00910; EC 2.7.11.15]
* Arrb2 (110304234): beta-arrestin-2 isoform X2 [K04439]
* Arrb1 (110298318): beta-arrestin-1 isoform X3 [K04439]
* Rgs2 (110294781): regulator of G-protein signaling 2 [K18154]
* Prkacb (110290795): cAMP-dependent protein kinase catalytic subunit beta isoform X2 [K04345; EC 2.7.11.11]
* Prkaca (110300173): cAMP-dependent protein kinase catalytic subunit alpha isoform X1 [K04345; EC 2.7.11.11]
* Camk2g (110309790): calcium/calmodulin-dependent protein kinase type II subunit gamma isoform X5 [K04515; EC 2.7.11.17]
* Camk2b (110305925): calcium/calmodulin-dependent protein kinase type II subunit beta isoform X5 [K04515; EC 2.7.11.17]
* Camk2d (110290827): calcium/calmodulin-dependent protein kinase type II subunit delta isoform X3 [K04515; EC 2.7.11.17]
* Camk2a (110284502): calcium/calmodulin-dependent protein kinase type II subunit alpha isoform X1 [K04515; EC 2.7.11.17]
* 110286675: calmodulin-alpha-like [K02183]
* Calml3 (110308577): calmodulin-like protein 3 [K02183]
* 110308601: calmodulin-4 [K02183]
* 110286582: calmodulin [K02183]
* Calm1 (110306434): calmodulin-1 [K02183]
* Calml4 (110302040): calmodulin-like protein 4 isoform X2 [K02183]
* Calm3 (110297869): calmodulin-3 [K02183]
* 110294847: calmodulin-like [K02183]
* Calm2 (110312637): calmodulin-2 [K02183]
* Pde1b (110310430): calcium/calmodulin-dependent 3',5'-cyclic nucleotide phosphodiesterase 1B isoform X1 [K13755; EC 3.1.4.17]
* Pde1a (110285248): calcium/calmodulin-dependent 3',5'-cyclic nucleotide phosphodiesterase 1A isoform X2 [K13755; EC 3.1.4.17]
* Pde1c (110295911): calcium/calmodulin-dependent 3',5'-cyclic nucleotide phosphodiesterase 1C isoform X4 [K13755; EC 3.1.4.17]
* Pde2a (110297586): cGMP-dependent 3',5'-cyclic phosphodiesterase isoform X3 [K18283; EC 3.1.4.17]

Compounds on the reference map, across all species:
AMP; Calcium cation; GMP; Potassium cation; 3',5'-Cyclic AMP; Cl-; 3',5'-Cyclic GMP; Sodium cation

Name of this pathway: Olfactory transduction - Mus caroli (Ryukyu mouse)
KEGG pathway mcal04740

Related pathways:
* Purine metabolism; cAMP signaling pathway
